Organism: Morus notabilis
Source: PlantRegMap
Method: promoter scan with the factor's binding motif, no further support

Genes with the motif in their promoter (277):
L484_027008, L484_024946, L484_014334, L484_004186, L484_026669, L484_021525, L484_003032, L484_008604, L484_001413, L484_026862, L484_021961, L484_017299, L484_027855, L484_009546, L484_000556, L484_021904, L484_020829, L484_014746, L484_002091, G-type, L484_009477, L484_000531, L484_020609, L484_023132, L484_021572,
L484_021866, L484_000030, L484_016424, L484_023738, L484_010453, L484_011381, L484_008778, L484_005402, L484_013376, L484_021738, L484_009092, L484_012840, L484_007790, L484_027223, L484_011399, L484_013341, L484_001620, L484_022928, L484_022836, L484_007125, L484_024955, L484_020969, L484_027299, L484_014995, L484_018609,
L484_004384, L484_024677, L484_004982, L484_007684, L484_003704, L484_006121, L484_004230, L484_007384, L484_018710, L484_016192, L484_024086, L484_025923, L484_010955, L484_025508, L484_017737, L484_014980, L484_024161, L484_018052, L484_005761, L484_000937, L484_021651, L484_024403, L484_014708, L484_024556, L484_010253,
L484_001512, L484_014366, L484_026468, L484_002255, L484_016476, L484_007528, L484_025745, L484_018635, L484_024832, L484_014034, L484_001540, L484_016978, L484_024908, L484_017340, L484_011465, L484_014870, L484_011511, L484_009524, L484_013548, L484_000547, L484_022413, L484_025361, L484_020132, L484_012988, L484_021835,
L484_013804, L484_004403, L484_021955, L484_015897, L484_006609, L484_018754, L484_017738, L484_017206, L484_015889, L484_003098, L484_009002, L484_020095, L484_008833, L484_022714, L484_004981, L484_007199, L484_025383, L484_017972, L484_010219, L484_002081, L484_002596, L484_009785, L484_008867, L484_019662, L484_005208,
L484_013716, L484_006579, L484_014281, L484_001077, L484_016791, L484_021335, L484_016235, L484_007185, L484_014295, L484_005711, L484_006370, L484_020545, L484_007138, L484_005442, L484_017535, L484_018034, L484_016394, L484_001533, L484_003274, L484_024690, L484_018154, L484_001325, L484_010072, L484_006780, L484_002314,
L484_024737, L484_017528, L484_021863, L484_018899, Serine/threonine-protein, L484_020963, L484_010796, L484_020698, L484_001397, L484_015148, L484_011379, L484_006403, L484_015697, L484_009921, L484_003507, L484_018776, L484_021631, L484_022057, L484_009470, L484_003938, L484_026446, L484_006905, L484_019384, L484_004463, L484_009367,
L484_027667, L484_002886, L484_002537, L484_014824, L484_001282, L484_012459, L484_024005, L484_014894, L484_020973, L484_001150, L484_004373, L484_016079, L484_010802, L484_024919, L484_005673, L484_013473, L484_014426, L484_003229, L484_001746, L484_007870, L484_021392, L484_015642, L484_002450, L484_006727, L484_002381,
L484_010477, L484_007108, L484_015337, L484_010232, L484_023749, L484_012170, L484_006692, L484_006371, L484_021909, L484_023567, L484_013043, L484_027727, L484_022767, L484_011440, L484_006445, L484_012463, L484_003539, L484_007938, L484_027496, L484_021524, L484_024920, L484_026039, L484_013566, L484_022468, L484_017072,
L484_003129, L484_000966, L484_001840, L484_007613, L484_016439, L484_009927, L484_019658, L484_027668, L484_007140, L484_020916, L484_019072, L484_019512, L484_005329, L484_023922, L484_008943, L484_009877, L484_026969, L484_004183, L484_007937, L484_011304, L484_023278, L484_021719, L484_013895, L484_000530, L484_009246,
L484_007062, L484_027161, L484_025844, L484_004503, L484_009258, L484_002270, L484_021480, L484_023347, L484_010233, L484_027236, L484_017944, L484_013499, L484_001818, L484_011285, L484_021599, L484_010371, L484_010953, L484_010632, L484_000182, L484_007912, L484_018854, L484_021087, L484_011044, L484_023919, L484_010298,
L484_004502, L484_020550

Regulon: L484_007080 targets
